# Protein modification > glycosylation > N-linked glycosylation > dolichol-phosphate-linked oligosaccharide precursor assembly > alpha-1,3-glucosyltransferase (ALG6)

Organism: Aquilegia oxysepala
Source: MapMan bin assignment (PLAZA 5.0)

Genes assigned to this bin (1):
- Aqoxy5G01062

Identifier: 18.1.1.4.9
Parent bin: Protein modification > glycosylation > N-linked glycosylation > dolichol-phosphate-linked oligosaccharide precursor assembly
